A KEGG organism pathway
Organism: Tardibacter chloracetimidivorans (Prokaryotes > Bacteria > Alphaproteobacteria > Tardibacter)
Genes are placed on KEGG's reference pathway by orthology. The organism may not use every step.

Reactions:
(3S,6R)-6-Isopropenyl-3-methyl-2-oxo-oxepanone => (5R)-6-Hydroxy-5-isopropenyl-2-methylhexanoate. (3S,6R)-6-Isopropenyl-3-methyl-2-oxo-oxepanone + H2O <=> (5R)-6-Hydroxy-5-isopropenyl-2-methylhexanoate (R06391, EC 3.1.1.83). Catalysed by epsilon-lactone hydrolase: BSL82_10475.
(4R,7R)-4-Isopropenyl-7-methyl-2-oxo-oxepanone => (3R)-6-Hydroxy-3-isopropenyl-heptanoate. (4R,7R)-4-Isopropenyl-7-methyl-2-oxo-oxepanone + H2O <=> (3R)-6-Hydroxy-3-isopropenyl-heptanoate (R06390, EC 3.1.1.83). Catalysed by epsilon-lactone hydrolase: BSL82_10475.
Perillyl aldehyde => Perillic acid. Perillyl aldehyde + H2O + NAD+ <=> Perillic acid + NADH + H+ (R06366, EC 1.2.1.3). Catalysed by aldehyde dehydrogenase (NAD+): BSL82_08615.
(3S,6S)-6-Isopropenyl-3-methyl-2-oxo-oxepanone => (5S)-6-Hydroxy-5-isopropenyl-2-methylhexanoate. (3S,6S)-6-Isopropenyl-3-methyl-2-oxo-oxepanone + H2O <=> (5S)-6-Hydroxy-5-isopropenyl-2-methylhexanoate (R06393, EC 3.1.1.83). Catalysed by epsilon-lactone hydrolase: BSL82_10475.
(4S,7R)-4-Isopropenyl-7-methyl-2-oxo-oxepanone => (3S)-6-Hydroxy-3-isopropenyl-heptanoate. (4S,7R)-4-Isopropenyl-7-methyl-2-oxo-oxepanone + H2O <=> (3S)-6-Hydroxy-3-isopropenyl-heptanoate (R06392, EC 3.1.1.83). Catalysed by epsilon-lactone hydrolase: BSL82_10475.
(R)-Limonene => Limonene-1,2-epoxide. (R)-Limonene + NADH + Oxygen + H+ <=> Limonene-1,2-epoxide + NAD+ + H2O (R06398, EC 1.14.13.107). Catalysed by limonene 1,2-monooxygenase: BSL82_10485, BSL82_10530.
(S)-Limonene => (4S)-Limonene-1,2-epoxide. (S)-Limonene + NADH + H+ + Oxygen <=> (4S)-Limonene-1,2-epoxide + NAD+ + H2O (R09385, EC 1.14.13.107). Catalysed by limonene 1,2-monooxygenase: BSL82_10485, BSL82_10530.
(S)-Limonene => (4S)-Limonene-1,2-epoxide. (S)-Limonene + NADPH + Oxygen + H+ <=> (4S)-Limonene-1,2-epoxide + NADP+ + H2O (R09389, EC 1.14.13.107). Catalysed by limonene 1,2-monooxygenase: BSL82_10485, BSL82_10530.
(R)-Limonene => Limonene-1,2-epoxide. (R)-Limonene + NADPH + Oxygen + H+ <=> Limonene-1,2-epoxide + NADP+ + H2O (R09393, EC 1.14.13.107). Catalysed by limonene 1,2-monooxygenase: BSL82_10485, BSL82_10530.

The pathway described above: Limonene and pinene degradation - Tardibacter chloracetimidivorans
KEGG pathway sphj00903
Class: Metabolism > Metabolism of terpenoids and polyketides
